# LOC105038905 targets

Organism: Elaeis guineensis
Source: PlantRegMap
Method: promoter scan with the factor's binding motif, no further support

Genes with the motif in their promoter (479):
LOC105032048, LOC105032064, LOC105032085, LOC105032187, LOC105032217, LOC105032227, LOC105032340, LOC105032431, LOC105032496, LOC105032569, LOC105032588, LOC105032607, LOC105032608, LOC105032671, LOC105032711, LOC105032780, LOC105032893, LOC105032894, LOC105032952, LOC105032994, LOC105033007, LOC105033208, LOC105033352, LOC105033371, LOC105033479,
LOC105033550, LOC105033596, LOC105033802, LOC105033805, LOC105033815, LOC105033848, LOC105033918, LOC105033933, LOC105033935, LOC105034085, LOC105034128, LOC105034172, LOC105034268, LOC105034355, LOC105034357, LOC105034513, LOC105034605, LOC105034654, LOC105034711, LOC105034724, LOC105034725, LOC105034809, LOC105034920, LOC105034981, LOC105034982,
LOC105035069, LOC105035128, LOC105035333, LOC105035502, LOC105035526, LOC105035578, LOC105035602, LOC105035750, LOC105035786, LOC105035857, LOC105035904, LOC105035932, LOC105035933, LOC105035936, LOC105036013, LOC105036027, LOC105036068, LOC105036102, LOC105036148, LOC105036216, LOC105036260, LOC105036335, LOC105036450, LOC105036662, LOC105036761,
LOC105036768, LOC105036996, LOC105037131, LOC105037220, LOC105037406, LOC105037452, LOC105037569, LOC105037592, LOC105037634, LOC105037673, LOC105037758, LOC105037809, LOC105037897, LOC105037933, LOC105038018, LOC105038142, LOC105038286, LOC105038364, LOC105038383, LOC105038510, LOC105038801, LOC105039003, LOC105039030, LOC105039040, LOC105039088,
LOC105039133, LOC105039165, LOC105039301, LOC105039392, LOC105039553, LOC105039572, LOC105039583, LOC105039616, LOC105039627, LOC105039641, LOC105039686, LOC105039721, LOC105039742, LOC105039845, LOC105039871, LOC105039948, LOC105040040, LOC105040132, LOC105040169, LOC105040288, LOC105040401, LOC105040402, LOC105040529, LOC105040542, LOC105040674,
LOC105040710, LOC105040762, LOC105040782, LOC105040845, LOC105040876, LOC105040919, LOC105041028, LOC105041054, LOC105041062, LOC105041115, LOC105041169, LOC105041201, LOC105041292, LOC105041309, LOC105041347, LOC105041387, LOC105041414, LOC105041503, LOC105041581, LOC105041602, LOC105041678, LOC105041713, LOC105041728, LOC105041800, LOC105041849,
LOC105041891, LOC105042105, LOC105042142, LOC105042143, LOC105042195, LOC105042326, LOC105042331, LOC105042407, LOC105042696, LOC105042741, LOC105042909, LOC105042965, LOC105043057, LOC105043099, LOC105043199, LOC105043218, LOC105043251, LOC105043264, LOC105043360, LOC105043440, LOC105043454, LOC105043678, LOC105043734, LOC105043770, LOC105043929,
LOC105043963, LOC105044105, LOC105044283, LOC105044383, LOC105044394, LOC105044500, LOC105044535, LOC105044558, LOC105044576, LOC105044711, LOC105044738, LOC105044776, LOC105044857, LOC105044868, LOC105044960, LOC105044973, LOC105044978, LOC105045004, LOC105045105, LOC105045109, LOC105045282, LOC105045295, LOC105045358, LOC105045401, LOC105045402,
LOC105045443, LOC105045488, LOC105045491, LOC105045517, LOC105045520, LOC105045615, LOC105045655, LOC105045692, LOC105045709, LOC105045730, LOC105045753, LOC105045813, LOC105045849, LOC105045889, LOC105045891, LOC105045894, LOC105045921, LOC105045976, LOC105045991, LOC105046039, LOC105046075, LOC105046096, LOC105046109, LOC105046152, LOC105046205,
LOC105046653, LOC105046790, LOC105046833, LOC105046897, LOC105046984, LOC105047068, LOC105047072, LOC105047111, LOC105047162, LOC105047226, LOC105047349, LOC105047402, LOC105047572, LOC105047616, LOC105047633, LOC105047652, LOC105047804, LOC105048015, LOC105048022, LOC105048059, LOC105048070, LOC105048161, LOC105048214, LOC105048236, LOC105048268,
LOC105048291, LOC105048383, LOC105048416, LOC105048438, LOC105048514, LOC105048634, LOC105048795, LOC105048851, LOC105048857, LOC105048935, LOC105049034, LOC105049048, LOC105049095, LOC105049124, LOC105049351, LOC105049424, LOC105049538, LOC105049669, LOC105049672, LOC105049816, LOC105049853, LOC105049891, LOC105050042, LOC105050049, LOC105050080,
LOC105050187, LOC105050188, LOC105050332, LOC105050385, LOC105050406, LOC105050434, LOC105050458, LOC105050590, LOC105050708, LOC105050731, LOC105050732, LOC105050830, LOC105050863, LOC105050940, LOC105051005, LOC105051071, LOC105051261, LOC105051345, LOC105051371, LOC105051435, LOC105051442, LOC105051479, LOC105051498, LOC105051531, LOC105051700,
LOC105051720, LOC105051782, LOC105051792, LOC105051813, LOC105051868, LOC105051969, LOC105051978, LOC105052021, LOC105052028, LOC105052107, LOC105052142, LOC105052160, LOC105052181, LOC105052202, LOC105052234, LOC105052242, LOC105052253, LOC105052291, LOC105052335, LOC105052337, LOC105052404, LOC105052506, LOC105052594, LOC105052621, LOC105052735,
LOC105052769, LOC105052914, LOC105053049, LOC105053065, LOC105053140, LOC105053176, LOC105053209, LOC105053218, LOC105053219, LOC105053254, LOC105053265, LOC105053320, LOC105053599, LOC105053677, LOC105053718, LOC105053907, LOC105053928, LOC105053946, LOC105054025, LOC105054188, LOC105054214, LOC105054225, LOC105054226, LOC105054274, LOC105054278,
LOC105054410, LOC105054512, LOC105054578, LOC105054617, LOC105054759, LOC105054883, LOC105054887, LOC105054920, LOC105054949, LOC105054981, LOC105055034, LOC105055055, LOC105055067, LOC105055070, LOC105055104, LOC105055150, LOC105055174, LOC105055218, LOC105055253, LOC105055272, LOC105055410, LOC105055487, LOC105055615, LOC105055665, LOC105055673,
LOC105055718, LOC105055755, LOC105055832, LOC105055846, LOC105056079, LOC105056092, LOC105056152, LOC105056200, LOC105056208, LOC105056385, LOC105056399, LOC105056429, LOC105056499, LOC105056602, LOC105056603, LOC105056633, LOC105056737, LOC105056812, LOC105056854, LOC105056886, LOC105056986, LOC105056992, LOC105057033, LOC105057036, LOC105057095,
LOC105057109, LOC105057233, LOC105057291, LOC105057321, LOC105057369, LOC105057414, LOC105057465, LOC105057497, LOC105057661, LOC105057676, LOC105057702, LOC105057771, LOC105057892, LOC105057907, LOC105057974, LOC105057981, LOC105058017, LOC105058055, LOC105058124, LOC105058271, LOC105058393, LOC105058585, LOC105058615, LOC105058656, LOC105058676,
LOC105058837, LOC105058843, LOC105058892, LOC105059024, LOC105059081, LOC105059098, LOC105059318, LOC105059356, LOC105059484, LOC105059539, LOC105059546, LOC105059613, LOC105059665, LOC105059670, LOC105059733, LOC105059778, LOC105059864, LOC105059910, LOC105059925, LOC105060023, LOC105060094, LOC105060137, LOC105060144, LOC105060254, LOC105060261,
LOC105060299, LOC105060399, LOC105060418, LOC105060450, LOC105060457, LOC105060473, LOC105060480, LOC105060490, LOC105060519, LOC105060626, LOC105060705, LOC105060740, LOC105060850, LOC105060957, LOC105060977, LOC105061036, LOC105061114, LOC105061119, LOC105061213, LOC105061295, LOC105061312, LOC105061357, LOC105061417, LOC105061502, TRNAA-UGC,
TRNAC-GCA, TRNAK-CUU, TRNAM-CAU, TRNAV-CAC

Product: transcription factor bHLH122
